Organism: Phaseolus vulgaris. PlantSEED functional roles with their genes and reactions; genes were assigned by protein similarity to curated Arabidopsis enzymes.

Inositol-1-phosphate synthase (EC 5.5.1.4)
  genes: Phvul.001G251000.1, Phvul.002G261700.1
  alpha-D-Glucose 6-phosphate => Inositol 3-phosphate
Inositol-1-monophosphatase (EC 3.1.3.25)
  genes: Phvul.006G142400.1, Phvul.003G084500.1
  H2O + Inositol 3-phosphate => Phosphate + L-Inositol
CDP-diacylglycerol--inositol 3-phosphatidyltransferase (EC 2.7.8.11)
  genes: Phvul.011G036100.1
  L-Inositol + CDPDIACYLGLYCEROL <=> CMP + H+ + L-1-phosphatidyl-inositols
Phosphatidylinositol 3-kinase (EC 2.7.1.137)
  genes: Phvul.002G070100.1
  ATP + L-1-phosphatidyl-inositols <=> ADP + H+ + CPD-177
Phosphatidylinositol 4-kinase alpha (EC 2.7.1.67)
  genes: Phvul.009G009000.1
  ATP + L-1-phosphatidyl-inositols <=> ADP + H+ + CPD-1108
Phosphatidylinositol 4-kinase beta (EC 2.7.1.67)
  genes: Phvul.009G149800.1, Phvul.002G271500.1
  ATP + L-1-phosphatidyl-inositols <=> ADP + H+ + CPD-1108
Phophatidylinositol-4-phosphate 5-kinase (EC 2.7.1.68)
  genes: Phvul.009G121200.1, Phvul.009G157200.1, Phvul.008G166900.1, Phvul.002G250000.1, Phvul.006G214700.1, Phvul.011G206300.1, Phvul.005G026200.1, Phvul.001G181400.1, Phvul.007G152000.1, Phvul.001G123800.1, Phvul.007G233500.1, Phvul.002G277600.1
  ATP + CPD-1108 <=> ADP + H+ + PHOSPHATIDYL-MYO-INOSITOL-45-BISPHOSPHA

PlantSEED subsystem: Phosphoinositides biosynthesis.
Class: Lipids
MetaCyc pathways covered: myo-inositol biosynthesis; 3-phosphoinositide biosynthesis